Organism: Ziziphus jujuba. Proteins placed by automatic annotation (unreviewed entries).

Member: 2-methoxy-6-polyprenyl-1,4-benzoquinol methylase (EC 2.1.1.201). Genes: LOC107421192 (A0A6P4A007)
  a 2-methoxy-6-(all-trans-polyprenyl)benzene-1,4-diol + S-adenosyl-L-methionine = a 5-methoxy-2-methyl-3-(all-trans-polyprenyl)benzene-1,4-diol + S-adenosyl-L-homocysteine + H(+) [RHEA:28286]
Member: 4-hydroxybenzoate polyprenyltransferase (EC 2.5.1.39). Genes: LOC107430388 (A0A6P4AL15)
  an all-trans-polyprenyl diphosphate + 4-hydroxybenzoate = a 4-hydroxy-3-(all-trans-polyprenyl)benzoate + diphosphate [RHEA:44504]
Other members. Genes: LOC107423926 (A0A6P4AK75)

Pathway: ubiquinone biosynthesis (cofactor biosynthesis) in Ziziphus jujuba.
